Organism: Acidiferrobacter SPIII 3, genome GCF_003184265.1 (Gammaproteobacteria); 9 of 11 orthologous groups of one pathway present.

- Gdh, Glucose 1-dehydrogenase (COG1063; EC 1.1.1.47): C4901_RS04005 (WP_110136234.1, 402 aa), C4901_RS06420 (WP_110136615.1, 404 aa)
- Gld, Glucose 1-dehydrogenase (COG2303; EC 1.1.5.9): C4901_RS05475 (WP_110136483.1, 523 aa), C4901_RS10020 (WP_110137212.1, 549 aa)
- Gnl, Gluconolactonase (COG3386; EC 3.1.1.17): C4901_RS05460 (WP_110136481.1, 301 aa)
- GntF, Gluconate kinase (COG1070; EC 2.7.1.12): C4901_RS07970 (WP_110136877.1, 420 aa)
- Gad, Gluconate dehydratase (COG4948; EC 4.2.1.39): C4901_RS08805 (WP_110137010.1, 371 aa)
- CutA, Glyceraldehyde dehydrogenase large chain (COG1529; EC 1.2.99.8): C4901_RS12505 (WP_110137615.1, 709 aa), C4901_RS13415 (WP_205736015.1, 756 aa)
- CutB, Glyceraldehyde dehydrogenase medium chain (COG1319; EC 1.2.99.8): C4901_RS13405 (WP_168185739.1, 286 aa)
- CutC, Glyceraldehyde dehydrogenase small chain (COG2080; EC 1.2.99.8): C4901_RS12500 (WP_110137614.1, 155 aa), C4901_RS13410 (WP_110137763.1, 152 aa)
- GarK, Glycerate 2-kinase (COG1929; EC 2.7.1.165): C4901_RS13950 (WP_110137850.1, 359 aa)
Not found in this genome: GntK (COG3265), GckA (COG2379)

Pathway or system: Non-phosphorylated Entner-Doudoroff pathway.
